ErbB signaling pathway - Malurus melanocephalus (red-backed fairy wren)
KEGG pathway mmea04012
Organism: Malurus melanocephalus (red-backed fairy wren) (Eukaryotes > Animals > Birds > Passeriformes)
Projected from a reference pathway through KEGG orthologs, so not all of it need apply to this organism.
Class: Environmental Information Processing > Signal transduction

[Interactions and regulation (reference wiring, genes placed by orthology)]
* EGF activates EGFR.
* EGFR activates PLCG1/PLCG2/130584375 [PLCG1], 130581463 [STAT5B], CRK/CRKL and SHC1 group (SHC1, SHC2, SHC3, SHC4) by phosphorylation.
* EGFR activates SRC and GRB2.
* PLCG1/PLCG2/130584375 [PLCG1] is linked to CAMK2D group (CAMK2D, CAMK2A, CAMK2G, CAMK2B) via D-myo-Inositol 1,4,5-trisphosphate.
* PLCG1/PLCG2/130584375 [PLCG1] is linked to PRKCA/PRKCB via Diacylglycerol.
* SRC activates PTK2 by phosphorylation.
* CRK/CRKL activates ABL1/ABL2.
* SHC1 group activates GRB2.
* GRB2 activates SOS2/SOS1.
* SOS2/SOS1 activates HRAS/KRAS/NRAS.
* HRAS/KRAS/NRAS activates BRAF/RAF1.
* BRAF/RAF1 activates MAP2K1/MAP2K2 by phosphorylation.
* MAP2K1/MAP2K2 activates MAPK1 by phosphorylation.
* MAPK1 activates MYC by phosphorylation.
* GRB2 activates GAB1.
* GAB1 activates PIK3CA group (PIK3CA, PIK3CD, PIK3CB, PIK3R2, PIK3R3, 130572286 [PIK3R1_2_3], 130582513 [PIK3R1_2_3]).
* PIK3CA group is linked to AKT3/AKT1/130587587 [AKT] via Phosphatidylinositol-3,4,5-trisphosphate.
* AKT3/AKT1/130587587 [AKT] activates MTOR by phosphorylation.
* AKT3/AKT1/130587587 [AKT] inhibits GSK3B, CDKN1B and CDKN1A by phosphorylation.
* MTOR activates RPS6KB1/RPS6KB2 by phosphorylation.
* EGFR activates PLCG1/PLCG2/130584375 [PLCG1], CBL/CBLB, 130581463 [STAT5B] and CRK/CRKL by phosphorylation.
* EGFR activates SRC and GRB2.
* EGFR acts indirectly on NCK2.
* NCK2 activates PAK1 group (PAK1, PAK2, PAK3, PAK4, PAK5, 130575925 [PAK1], 130587340 [PAK3], 130579918 [PAK3], 130586549 [PAK6], 130583337 [PAK6]).
* PAK1 group acts indirectly on MAP2K4/130587083 [MAP2K7].
* MAP2K4/130587083 [MAP2K7] activates MAPK8/MAPK10/MAPK9 by phosphorylation.
* MAPK8/MAPK10/MAPK9 activates JUN by phosphorylation.
* AREG activates EGFR.
* BTC activates EGFR and ERBB4.
* ERBB4 activates SHC1 group by phosphorylation.
* ERBB4 activates GRB2 and PIK3CA group.
* ERBB4 activates 130581463 [STAT5B] by phosphorylation.
* HBEGF activates EGFR and ERBB4.
* EREG activates EGFR and ERBB4.
* ERBB2 activates SHC1 group by phosphorylation.
* ERBB2 activates GRB2.
* NRG1 activates ERBB4.
* NRG2 activates ERBB4.
* ERBB2 activates SHC1 group by phosphorylation.
* ERBB2 activates GRB2.
* NRG3 activates ERBB4.
* NRG4 activates ERBB4.
* The complex of ERBB4 + ERBB2 activates SHC1 group by phosphorylation.
* The complex of ERBB4 + ERBB2 activates GRB2 and PIK3CA group.

[Genes]
* EGF (130576234): pro-epidermal growth factor [K04357]
* AREG (130582869): amphiregulin [K09782]
* EGFR (130573114): epidermal growth factor receptor isoform X1 [K04361; EC 2.7.10.1]
* ERBB2 (130585971): receptor tyrosine-protein kinase erbB-2 [K05083; EC 2.7.10.1]
* PLCG1 (130580710): 1-phosphatidylinositol 4,5-bisphosphate phosphodiesterase gamma-1 isoform X1 [K01116; EC 3.1.4.11]
* 130584375: 1-phosphatidylinositol 4,5-bisphosphate phosphodiesterase gamma-1-like [K01116; EC 3.1.4.11]
* PLCG2 (130577280): 1-phosphatidylinositol 4,5-bisphosphate phosphodiesterase gamma-2 [K05859; EC 3.1.4.11]
* CAMK2D (130581408): calcium/calmodulin-dependent protein kinase type II subunit delta isoform X1 [K04515; EC 2.7.11.17]
* CAMK2A (130579349): calcium/calmodulin-dependent protein kinase type II subunit alpha [K04515; EC 2.7.11.17]
* CAMK2G (130579898): calcium/calmodulin-dependent protein kinase type II subunit gamma [K04515; EC 2.7.11.17]
* CAMK2B (130585268): calcium/calmodulin-dependent protein kinase type II subunit beta [K04515; EC 2.7.11.17]
* PRKCA (130575162): protein kinase C alpha type [K02677; EC 2.7.11.13]
* PRKCB (130576489): protein kinase C beta type isoform X1 [K19662; EC 2.7.11.13]
* CBL (130584689): E3 ubiquitin-protein ligase CBL [K04707; EC 2.3.2.27]
* CBLB (130578085): E3 ubiquitin-protein ligase CBL-B isoform X1 [K22517; EC 2.3.2.27]
* 130581463: signal transducer and activator of transcription 5B [K11224]
* SRC (130580703): proto-oncogene tyrosine-protein kinase Src isoform X1 [K05704; EC 2.7.10.2]
* PTK2 (130575336): focal adhesion kinase 1 isoform X1 [K05725; EC 2.7.10.2]
* CRK (130586163): adapter molecule crk isoform X1 [K04438]
* CRKL (130578027): crk-like protein [K04438]
* ABL1 (130581774): tyrosine-protein kinase ABL1 isoform X1 [K06619; EC 2.7.10.2]
* ABL2 (130578693): tyrosine-protein kinase ABL2 isoform X1 [K08887; EC 2.7.10.2]
* NCK2 (130575541): cytoplasmic protein NCK2 [K19862]
* PAK1 (130580322): serine/threonine-protein kinase PAK 1 [K04409; EC 2.7.11.1]
* 130575925: serine/threonine-protein kinase PAK 3-like [K04409; EC 2.7.11.1]
* PAK2 (130582338): serine/threonine-protein kinase PAK 2 [K04410; EC 2.7.11.1]
* 130587340: LOW QUALITY PROTEIN: serine/threonine-protein kinase PAK 1-like [K05733; EC 2.7.11.1]
* PAK3 (130578946): serine/threonine-protein kinase PAK 3 isoform X1 [K05733; EC 2.7.11.1]
* 130579918: serine/threonine-protein kinase PAK 3-like [K05733; EC 2.7.11.1]
* PAK4 (130586507): serine/threonine-protein kinase PAK 4 isoform X1 [K05734; EC 2.7.11.1]
* PAK5 (130583485): serine/threonine-protein kinase PAK 5 [K05736; EC 2.7.11.1]
* 130586549: serine/threonine-protein kinase PAK 6-like [K05735; EC 2.7.11.1]
* 130583337: serine/threonine-protein kinase PAK 6-like [K05735; EC 2.7.11.1]
* MAP2K4 (130580863): dual specificity mitogen-activated protein kinase kinase 4 isoform X1 [K04430; EC 2.7.12.2]
* 130587083: dual specificity mitogen-activated protein kinase kinase 7-like [K04431; EC 2.7.12.2]
* MAPK8 (130576378): mitogen-activated protein kinase 8 isoform X1 [K04440; EC 2.7.11.24]
* MAPK10 (130581501): mitogen-activated protein kinase 10 isoform X1 [K04440; EC 2.7.11.24]
* MAPK9 (130577953): mitogen-activated protein kinase 9 [K04440; EC 2.7.11.24]
* JUN (130576048): transcription factor Jun [K04448]
* BTC (130583148): probetacellulin [K09783]
* HBEGF (130580283): proheparin-binding EGF-like growth factor isoform X1 [K08523]
* EREG (130582873): proepiregulin isoform X1 [K09784]
* NRG1 (130577720): pro-neuregulin-1, membrane-bound isoform isoform X1 [K05455]
* NRG2 (130580278): pro-neuregulin-2, membrane-bound isoform isoform X1 [K05456]
* ERBB4 (130588881): receptor tyrosine-protein kinase erbB-4 [K05085; EC 2.7.10.1]
* SHC1 (130583217): SHC-transforming protein 1 isoform X1 [K06279]
* SHC2 (130580224): LOW QUALITY PROTEIN: SHC-transforming protein 2 [K17447]
* SHC3 (130584683): SHC-transforming protein 3 isoform X1 [K17448]
* SHC4 (130575771): SHC-transforming protein 4 isoform X1 [K17449]
* GRB2 (130582587): growth factor receptor-bound protein 2 [K04364]
* SOS2 (130583790): son of sevenless homolog 2 [K03099]
* SOS1 (130584910): son of sevenless homolog 1 [K03099]
* HRAS (130576649): GTPase HRas [K02833]
* KRAS (130576123): GTPase KRas isoform X1 [K07827]
* NRAS (130578859): GTPase NRas [K07828]
* BRAF (130578420): serine/threonine-protein kinase B-raf [K04365; EC 2.7.11.1]
* RAF1 (130582944): RAF proto-oncogene serine/threonine-protein kinase isoform X1 [K04366; EC 2.7.11.1]
* MAP2K1 (130577141): dual specificity mitogen-activated protein kinase kinase 1 [K04368; EC 2.7.12.2]
* MAP2K2 (130586756): dual specificity mitogen-activated protein kinase kinase 2 [K04369; EC 2.7.12.2]
* MAPK1 (130575269): mitogen-activated protein kinase 1 [K04371; EC 2.7.11.24]
* MYC (130574989): myc proto-oncogene protein [K04377]
* GAB1 (130579277): GRB2-associated-binding protein 1 isoform X1 [K09593]
* NRG3 (130576600): pro-neuregulin-3, membrane-bound isoform [K05457]
* NRG4 (130575052): pro-neuregulin-4, membrane-bound isoform [K05458]
* PIK3CA (130581543): phosphatidylinositol 4,5-bisphosphate 3-kinase catalytic subunit alpha isoform isoform X1 [K00922; EC 2.7.1.153]
* PIK3CD (130579313): phosphatidylinositol 4,5-bisphosphate 3-kinase catalytic subunit delta isoform [K00922; EC 2.7.1.153]
* PIK3CB (130580167): phosphatidylinositol 4,5-bisphosphate 3-kinase catalytic subunit beta isoform [K00922; EC 2.7.1.153]
* PIK3R2 (130586288): phosphatidylinositol 3-kinase regulatory subunit beta [K02649]
* 130572286: phosphatidylinositol 3-kinase regulatory subunit alpha [K02649]
* 130582513: phosphatidylinositol 3-kinase regulatory subunit alpha-like isoform X1 [K02649]
* PIK3R3 (130589279): phosphatidylinositol 3-kinase regulatory subunit gamma [K02649]
* 130587587: RAC-beta serine/threonine-protein kinase-like [K04456; EC 2.7.11.1]
* AKT3 (130588807): RAC-gamma serine/threonine-protein kinase [K04456; EC 2.7.11.1]
* AKT1 (130584616): RAC-alpha serine/threonine-protein kinase [K04456; EC 2.7.11.1]
* MTOR (130583073): serine/threonine-protein kinase mTOR isoform X1 [K07203; EC 2.7.11.1]
* RPS6KB1 (130580972): ribosomal protein S6 kinase beta-1 [K04688; EC 2.7.11.1]
* RPS6KB2 (130580049): ribosomal protein S6 kinase beta-2 [K04688; EC 2.7.11.1]
* GSK3B (130579446): glycogen synthase kinase-3 beta isoform X1 [K03083; EC 2.7.11.26]
* CDKN1B (130577821): cyclin-dependent kinase inhibitor 1B [K06624]
* CDKN1A (130578867): cyclin-dependent kinase inhibitor 1 [K06625]
